# RNA processing > organelle machinery > RNA modification > C-to-U RNA editing > RNA editing factor (ORRM)

Organism: Spirodela polyrhiza
Source: MapMan bin assignment (MapMan store resource 545)

Genes assigned to this bin (5):
- spipo4g0048400
- spipo4g0007600
- spipo2g0085700
- spipo32g0008100
- spipo9g0017200

Identifier: 16.6.2.2.2
Parent bin: RNA processing > organelle machinery > RNA modification > C-to-U RNA editing
